A KEGG organism pathway
Organism: Streptomyces griseochromogenes (Prokaryotes > Bacteria > Actinomycetota > Streptomyces)
Projected from a reference pathway through KEGG orthologs, so not all of it need apply to this organism.

## Reaction sequence 1
(1) Sulfate <=> Adenylyl sulfate. ATP + Sulfate <=> Diphosphate + Adenylyl sulfate (R00529, EC 2.7.7.4). Catalysed by sulfate adenylyltransferase subunit 1: AVL59_12180; sulfate adenylyltransferase subunit 2: AVL59_12185.
(2) Adenylyl sulfate => 3'-Phosphoadenylyl sulfate. ATP + Adenylyl sulfate <=> ADP + 3'-Phosphoadenylyl sulfate (R00509, EC 2.7.1.25). Catalysed by adenylylsulfate kinase: AVL59_12190.
(3) 3'-Phosphoadenylyl sulfate => Sulfite. Thioredoxin + 3'-Phosphoadenylyl sulfate <=> Thioredoxin disulfide + Sulfite + Adenosine 3',5'-bisphosphate (R02021, EC 1.8.4.8). Catalysed by phosphoadenosine phosphosulfate reductase: AVL59_12195.
(4) Sulfite <=> Hydrogen sulfide. Hydrogen sulfide + 3 NADP+ + 3 H2O <=> Sulfite + 3 NADPH + 3 H+ (R00858, EC 1.8.1.2). Catalysed by sulfite reductase (NADPH) flavoprotein alpha-component: AVL59_25640. Alternatively: Hydrogen sulfide + 6 Oxidized ferredoxin + 3 H2O <=> Sulfite + 6 Reduced ferredoxin + 6 H+ (R00859, EC 1.8.7.1). Catalysed by sulfite reductase (ferredoxin): AVL59_12205.

## Further reactions
- O-Acetyl-L-serine + Hydrogen sulfide => L-Cysteine. O-Acetyl-L-serine + Hydrogen sulfide <=> L-Cysteine + Acetate (R00897, EC 2.5.1.47). Catalysed by cysteine synthase: AVL59_29755.
- Thiosulfate => Tetrathionate. 2 Thiosulfate + Decylubiquinone <=> Tetrathionate + Decylubiquinol (R07177, EC 1.8.5.2). Catalysed by thiosulfate dehydrogenase (quinone) large subunit: AVL59_04695, AVL59_44375.
- 3'-Phosphoadenylyl sulfate => Adenylyl sulfate. 3'-Phosphoadenylyl sulfate + H2O <=> Adenylyl sulfate + Orthophosphate (R00508, EC 3.1.3.7). Catalysed by 3'(2'), 5'-bisphosphate nucleotidase: AVL59_12465.
- O-Succinyl-L-homoserine + Hydrogen sulfide => Succinate + L-Homocysteine. O-Succinyl-L-homoserine + Hydrogen sulfide <=> L-Homocysteine + Succinate (R01288, EC 2.5.1.48). Catalysed by cystathionine gamma-synthase: AVL59_05480.
- Thiosulfate => Sulfite. Thiosulfate + Cyanide ion <=> Sulfite + Thiocyanate (R01931, EC 2.8.1.1). Catalysed by thiosulfate/3-mercaptopyruvate sulfurtransferase: AVL59_45460, AVL59_10450.
- Alkanesulfonate => Sulfite. Alkanesulfonate + Reduced FMN + Oxygen <=> Aldehyde + FMN + Sulfite + H2O (R07210, EC 1.14.14.5). Catalysed by FMN reductase: AVL59_03315, AVL59_15890, AVL59_29680; alkanesulfonate monooxygenase: AVL59_27575.
- Methanesulfonic acid => Sulfite. Methanesulfonic acid + Reduced FMN + Oxygen <=> FMN + Sulfite + H2O + Formaldehyde (R10206, EC 1.14.14.34, 1.14.14.5). Catalysed by FMN reductase: AVL59_03315, AVL59_15890, AVL59_29680; alkanesulfonate monooxygenase: AVL59_27575.

## Other genes on the map
- AVL59_40630: ABC transporter substrate-binding protein [K15553]
- AVL59_30835: ABC transporter substrate-binding protein [K15553]
- AVL59_10355: nitrate ABC transporter substrate-binding protein [K15553]
- AVL59_12175: sulfate ABC transporter substrate-binding protein [K15553]
- AVL59_03750: ABC transporter substrate-binding protein [K15553]
- AVL59_15850: sulfate ABC transporter substrate-binding protein [K15553]
- AVL59_40635: ABC transporter permease [K15554]
- AVL59_30825: ABC transporter permease [K15554]
- AVL59_12165: sulfate ABC transporter permease [K15554]
- AVL59_10350: ABC transporter permease [K15554]
- AVL59_40640: sulfonate ABC transporter ATP-binding protein [K15555; EC 7.6.2.14]
- AVL59_30830: sulfonate ABC transporter ATP-binding protein [K15555; EC 7.6.2.14]
- AVL59_03740: ABC transporter ATP-binding protein [K15555; EC 7.6.2.14]
- AVL59_12170: sulfate ABC transporter ATP-binding protein [K15555; EC 7.6.2.14]
- AVL59_10345: mannosyltransferase [K15555; EC 7.6.2.14]

The pathway described above: Sulfur metabolism - Streptomyces griseochromogenes
KEGG pathway sgs00920
Class: Metabolism > Energy metabolism

Sulfur is an essential element for life and the metabolism of organic sulfur compounds plays an important role in the global sulfur cycle. Sulfur occurs in various oxidation states ranging from +6 in sulfate to -2 in sulfide (H2S). Sulfate reduction can occur in both an energy consuming assimilatory pathway and an energy producing dissimilatory pathway. The assimilatory pathway, which is found in a wide range of organisms, produces reduced sulfur compounds for the biosynthesis of S-containing amino acids and does not lead to direct excretion of sulfide. In the dissimilatory pathway, which is restricted to obligatory anaerobic bacterial and archaeal lineages, sulfate (or sulfur) is the terminal electron acceptor of the respiratory chain producing large quantities of inorganic sulfide. Both pathways start from the activation of sulfate by reaction with ATP to form adenylyl sulfate (APS). In the assimilatory pathway APS is converted to 3'-phosphoadenylyl sulfate (PAPS) and then reduced to sulfite, and sulfite is further reduced to sulfide by the assimilatory sulfite reductase. In the dissimilatory pathway APS is directly reduced to sulfite, and sulfite is further reduced to sulfide by the dissimilatory sulfite reductase. The capacity for oxidation of sulfur is quite widespread among bacteria and archaea, comprising phototrophs and chemolithoautotrophs. The SOX (sulfur-oxidation) system is a well-known sulfur oxidation pathway and is found in both photosynthetic and non-photosynthetic sulfur-oxidizing bacteria. Green sulfur bacteria and purple sulfur bacteria carry out anoxygenic photosynthesis with reduced sulfur compounds such as sulfide and elemental sulfur, as well as thiosulfate (in some species with the SOX system), as the electron donor for photoautotrophic growth. In some chemolithoautotrophic sulfur oxidizers (such as Thiobacillus denitrificans), it has been suggested that dissimilatory sulfur reduction enzymes operate in the reverse direction, forming a sulfur oxidation pathway from sulfite to APS and then to sulfate.

## Modules complete in this genome
- Assimilatory sulfate reduction, sulfate => H2S (M00176)
